Organism: Rattus norvegicus (translated from human by orthology)
Evidence: text mining, prediction, high-throughput screens or automatic expansion of pathway diagrams; not curated as such by hand

Text-mined or predicted regulation:
Transcription factors without a cited paper, each regulates transcription of [this gene product]: A0A8I5ZMQ8, A6IHU9, Egr1, Esr1, Ets1, Fos, Foxa1, Gata3 [PAZAR, DoRothEA confidence D]; E2f4 [HOCOMOCO, JASPAR, PAZAR, DoRothEA confidence C]

Target: Fbxl3
Identifier: G3V9P4